Candidatus Methylopumilus planktonicus MMS-VI-255
=================================================

Carbohydrate-active enzymes of this genome, by CAZy family (locus or protein name [GenBank protein]).
Taxonomy ID: 1581557
Lineage: cellular organisms; Bacteria; Pseudomonadati; Pseudomonadota; Betaproteobacteria; Nitrosomonadales; Methylophilaceae; Candidatus Methylopumilus
Glycoside Hydrolases (GH) in 5 proteins; GlycosylTransferases (GT) in 17 proteins; Carbohydrate Esterases (CE) in 1 proteins; Carbohydrate-Binding Modules (CBM) in 2 proteins

GH3
  FIT64_02140 (NagZ) [QDD10657.1]
GH23+CBM50
  FIT64_03905 [QDD10984.1]
GH102
  FIT64_06455 [QDD11446.1]
GHnc
  FIT64_03705 (MltG) [QDD10948.1]
  FIT64_06325 [QDD11422.1]
GT1
  FIT64_04305 [QDD11054.1]
GT2
  FIT64_03400 [QDD10890.1]
GT4
  FIT64_03550 [QDD10917.1]
  FIT64_04440 [QDD11077.1]
  FIT64_04775 [QDD11135.1]
  FIT64_04805 (fragment) [QDD11141.1]
GT9
  FIT64_04965 (WaaF) [QDD11169.1]
  FIT64_04985 (WaaC) [QDD11173.1]
GT19
  FIT64_03630 (LpxB) [QDD10933.1]
GT28
  FIT64_05625 (MurG) [QDD11293.1]
GT30
  FIT64_06505 [QDD11456.1]
GT41
  FIT64_03805 [QDD10965.1]
GT51
  FIT64_06105 (MtgA) [QDD11379.1]
  FIT64_06200 [QDD11397.1]
GT104
  FIT64_03100 [QDD10832.1]
GT119
  FIT64_06320 (RodA) [QDD11421.1]
  FIT64_05630 (FtsW) [QDD11294.1]
CE11
  FIT64_05590 [QDD11286.1]
CBM50
  FIT64_02170 [QDD10661.1]